L-homocysteine biosynthesis in Tepidiforma thermophila

Class: Amino-acid biosynthesis. Proteins placed by automatic annotation (unreviewed entries).

Sub-pathway: L-homocysteine from S-adenosyl-L-homocysteine
Step 1 of 1: adenosylhomocysteinase (EC 3.13.2.1). Genes: ahcY (A9A59_1479, A0A2A9HE28)
  S-adenosyl-L-homocysteine + H2O = L-homocysteine + adenosine [RHEA:21708]
